Organism: Corynebacterium hindlerae. Proteins placed by automatic annotation (unreviewed entries).

Member: 3-carboxyethylcatechol 2,3-dioxygenase (EC 1.13.11.16). Genes: mhpB (HW450_03175, A0A7G5FGK9)
  3-(2,3-dihydroxyphenyl)propanoate + O2 = (2Z,4E)-2-hydroxy-6-oxonona-2,4-dienedioate + H(+) [RHEA:23840]
  (2E)-3-(2,3-dihydroxyphenyl)prop-2-enoate + O2 = (2Z,4E,7E)-2-hydroxy-6-oxonona-2,4,7-trienedioate + H(+) [RHEA:25054]

Pathway: 3-phenylpropanoate degradation (aromatic compound metabolism) in Corynebacterium hindlerae.
